Organism: Tuber aestivum. Proteins placed by automatic annotation (unreviewed entries).

Sub-pathway: L-valine from pyruvate
Step 1 of 4: acetolactate synthase (EC 2.2.1.6). Genes: GSTUAT00005949001 (A0A292PR34)
  2 pyruvate + H(+) = (2S)-2-acetolactate + CO2 [RHEA:25249]
Step 2 of 4: ketol-acid reductoisomerase (NADP(+)) (EC 1.1.1.86); ketol-acid reductoisomerase [NAD(P)(+)] (EC 1.1.1.383). Genes: GSTUAT00007711001 (A0A292PP20)
  (2R)-2,3-dihydroxy-3-methylbutanoate + NADP(+) = (2S)-2-acetolactate + NADPH + H(+) [RHEA:22068]
  (2R,3R)-2,3-dihydroxy-3-methylpentanoate + NADP(+) = (S)-2-ethyl-2-hydroxy-3-oxobutanoate + NADPH + H(+) [RHEA:13493]
Step 3 of 4: dihydroxy-acid dehydratase (EC 4.2.1.9). Genes: GSTUAT00001739001 (A0A292Q5H1)
  (2R)-2,3-dihydroxy-3-methylbutanoate = 3-methyl-2-oxobutanoate + H2O [RHEA:24809]
  (2R,3R)-2,3-dihydroxy-3-methylpentanoate = (S)-3-methyl-2-oxopentanoate + H2O [RHEA:27694]
Step 3 of 4: dihydroxy-acid dehydratase (EC 4.2.1.9). Genes: GSTUAT00002354001 (A0A292Q2C0)
  (2R,3R)-2,3-dihydroxy-3-methylpentanoate = (S)-3-methyl-2-oxopentanoate + H2O [RHEA:27694]
  (2R)-2,3-dihydroxy-3-methylbutanoate = 3-methyl-2-oxobutanoate + H2O [RHEA:24809]

Not placed at a step:
Other members. Genes: GSTUAT00004339001 (A0A292PXS6)

Pathway: L-valine biosynthesis (amino-acid biosynthesis) in Tuber aestivum.
